Pathway: Tyrosine metabolism - Chryseolinea soli
KEGG pathway chk00350
Organism: Chryseolinea soli (Prokaryotes > Bacteria > Bacteroidota > Chryseolinea)
Genes are placed on KEGG's reference pathway by orthology. The organism may not use every step.
Class: Metabolism > Amino acid metabolism

Tyrosine degradation, tyrosine => homogentisate (module M00044, partly present)
(1) L-Tyrosine <=> 3-(4-Hydroxyphenyl)pyruvate. L-Tyrosine + 2-Oxoglutarate <=> 3-(4-Hydroxyphenyl)pyruvate + L-Glutamate (R00734, EC 2.6.1.1, 2.6.1.9). Catalysed by aspartate aminotransferase: D4L85_10700; histidinol-phosphate aminotransferase: D4L85_20895, hisC (D4L85_29425).
(2) 3-(4-Hydroxyphenyl)pyruvate => Homogentisate. 3-(4-Hydroxyphenyl)pyruvate + Oxygen <=> Homogentisate + CO2 (R02521, EC 1.13.11.27). Catalysed by 4-hydroxyphenylpyruvate dioxygenase: hppD (D4L85_20565).
(3) Homogentisate => 4-Maleylacetoacetate. Homogentisate + Oxygen <=> 4-Maleylacetoacetate (R02519, EC 1.13.11.5). Catalysed by homogentisate 1,2-dioxygenase: D4L85_09880.
(4) 4-Maleylacetoacetate => 4-Fumarylacetoacetate. Reaction R03181. No gene is listed for this step.
(5) 4-Fumarylacetoacetate => Acetoacetate + Fumarate. Acetoacetate + Fumarate <=> 4-Fumarylacetoacetate + H2O (R01364, EC 3.7.1.2). Catalysed by fumarylacetoacetase: fahA (D4L85_17640).

Further reactions
  3,4-Dihydroxy-L-phenylalanine => Dopamine. 3,4-Dihydroxy-L-phenylalanine <=> Dopamine + CO2 (R02080, EC 4.1.1.28). Catalysed by aromatic-L-amino-acid/L-tryptophan decarboxylase: D4L85_02700, D4L85_24115.
  L-Tyrosine => Tyramine. L-Tyrosine <=> Tyramine + CO2 (R00736, EC 4.1.1.28). Catalysed by aromatic-L-amino-acid/L-tryptophan decarboxylase: D4L85_02700, D4L85_24115.
  Tyramine => 4-Hydroxyphenylacetaldehyde. Tyramine + H2O + Oxygen <=> 4-Hydroxyphenylacetaldehyde + Ammonia + Hydrogen peroxide (R02382, EC 1.4.3.21, 1.4.3.4). Catalysed by monoamine oxidase: D4L85_20900, D4L85_33605; primary-amine oxidase: D4L85_04680.
  Succinate semialdehyde => Succinate. Succinate semialdehyde + NAD+ + H2O <=> Succinate + NADH + H+ (R00713, EC 1.2.1.16). Catalysed by succinate-semialdehyde dehydrogenase / glutarate-semialdehyde dehydrogenase: D4L85_01195.
  Succinate semialdehyde => Succinate. Succinate semialdehyde + NADP+ + H2O <=> Succinate + NADPH + H+ (R00714, EC 1.2.1.16, 1.2.1.79). Catalysed by succinate-semialdehyde dehydrogenase / glutarate-semialdehyde dehydrogenase: D4L85_01195.
  Dopamine => 3,4-Dihydroxyphenylacetaldehyde. Dopamine + H2O + Oxygen <=> 3,4-Dihydroxyphenylacetaldehyde + Ammonia + Hydrogen peroxide (R04300, EC 1.4.3.21, 1.4.3.4). Catalysed by monoamine oxidase: D4L85_20900, D4L85_33605; primary-amine oxidase: D4L85_04680.
  3-Methoxytyramine => 3-Methoxy-4-hydroxyphenylacetaldehyde. 3-Methoxytyramine + H2O + Oxygen <=> 3-Methoxy-4-hydroxyphenylacetaldehyde + Hydrogen peroxide + Ammonia (R04890, EC 1.4.3.4). Catalysed by monoamine oxidase: D4L85_20900, D4L85_33605.
  L-Noradrenaline => 3,4-Dihydroxymandelaldehyde. L-Noradrenaline + H2O + Oxygen <=> 3,4-Dihydroxymandelaldehyde + Ammonia + Hydrogen peroxide (R02532, EC 1.4.3.4). Catalysed by monoamine oxidase: D4L85_20900, D4L85_33605.
  L-Normetanephrine => 3-Methoxy-4-hydroxyphenylglycolaldehyde. L-Normetanephrine + H2O + Oxygen <=> 3-Methoxy-4-hydroxyphenylglycolaldehyde + Ammonia + Hydrogen peroxide (R04893, EC 1.4.3.4). Catalysed by monoamine oxidase: D4L85_20900, D4L85_33605.
  L-Adrenaline => 3,4-Dihydroxymandelaldehyde. L-Adrenaline + H2O + Oxygen <=> 3,4-Dihydroxymandelaldehyde + Methylamine + Hydrogen peroxide (R02919, EC 1.4.3.4). Catalysed by monoamine oxidase: D4L85_20900, D4L85_33605.
  L-Metanephrine => 3-Methoxy-4-hydroxyphenylglycolaldehyde. L-Metanephrine + H2O + Oxygen <=> 3-Methoxy-4-hydroxyphenylglycolaldehyde + Hydrogen peroxide + Methylamine (R04894, EC 1.4.3.4). Catalysed by monoamine oxidase: D4L85_20900, D4L85_33605.
  3,4-Dihydroxyphenylethyleneglycol <=> 3,4-Dihydroxymandelaldehyde. 3,4-Dihydroxyphenylethyleneglycol + NAD+ <=> 3,4-Dihydroxymandelaldehyde + NADH + H+ (R04880, EC 1.1.1.1). Catalysed by alcohol dehydrogenase, propanol-preferring: D4L85_24040.
